Pentose and glucuronate interconversions in Lelliottia amnigena
Subsystem of Lelliottia_amnigena_S47_bc47_testmultiplegenomes (TheMEMOLab/SalmonMicrobialGenomeAtlas_SMGA), a genome-scale metabolic model of Lelliottia amnigena. It holds 19 reactions and 21 genes.
The model file names no subsystems; reactions are grouped by the subsystem or pathway that their identifiers have in BiGG, VMH, KEGG or MetaCyc, so a group may be only a fragment of its pathway.

reaction | equation | compartment | EC | gene rule | PMID
R_rxn00213: UTP alpha D glucose 1 phosphate uridylyltransferase | UTP + D-Glucose 1-phosphate → Diphosphate + UDPglucose | cytosol | 2.7.7.9 | Lelliottia_amnigena_S47_bc47__testmultiplegenomes.RAST.CDS.543 or Lelliottia_amnigena_S47_bc47__testmultiplegenomes.RAST.CDS.996 | -
R_rxn00211: UDP glucose NAD plus 6 oxidoreductase | H2O + 2 NAD+ + UDPglucose ⇌ 3 H+ + 2 NADH + UDP-D-glucuronate | cytosol | 1.1.1.22 | Lelliottia_amnigena_S47_bc47__testmultiplegenomes.RAST.CDS.555 or Lelliottia_amnigena_S47_bc47__testmultiplegenomes.RAST.CDS.556 | -
R_rxn01044: D xylose aldose ketose isomerase | D-Xylose ⇌ D-Xylulose | cytosol | 5.3.1.5 | Lelliottia_amnigena_S47_bc47__testmultiplegenomes.RAST.CDS.3688 or Lelliottia_amnigena_S47_bc47__testmultiplegenomes.RAST.CDS.3689 | -
R_rxn01199: ATP D xylulose 5 phosphotransferase | ATP + D-Xylulose → H+ + ADP + D-Xylulose 5-phosphate | cytosol | 2.7.1.17 | Lelliottia_amnigena_S47_bc47__testmultiplegenomes.RAST.CDS.3687 | -
R_rxn04082: L ribulose 5 phosphate 4 epimerase | L-Ribulose 5-phosphate ⇌ D-Xylulose 5-phosphate | cytosol | 5.1.3.4 | Lelliottia_amnigena_S47_bc47__testmultiplegenomes.RAST.CDS.3144 | -
R_rxn01080: D glucuronate aldose ketose isomerase | D-Glucuronate ⇌ D-Fructuronate | cytosol | 5.3.1.12 | Lelliottia_amnigena_S47_bc47__testmultiplegenomes.RAST.CDS.4617 | -
R_rxn01775: D Mannonate NAD plus 5 oxidoreductase | NAD+ + D-Mannonate ⇌ H+ + NADH + D-Fructuronate | cytosol | 1.1.1.57 | Lelliottia_amnigena_S47_bc47__testmultiplegenomes.RAST.CDS.1578 | -
R_rxn01114: ATP D ribulose 5 phosphotransferase | ATP + D-Ribulose → H+ + ADP + D-Ribulose 5-phosphate | cytosol | 2.7.1.16, 2.7.1.47 | Lelliottia_amnigena_S47_bc47__testmultiplegenomes.RAST.CDS.3142 | -
R_rxn01122: D altronate hydro lyase 2 dehydro 3 deoxy D gluconate forming | D-Altronate → H2O + 2-Dehydro-3-deoxy-D-gluconate | cytosol | 4.2.1.7 | Lelliottia_amnigena_S47_bc47__testmultiplegenomes.RAST.CDS.4618 | -
R_rxn01124: 2 Dehydro 3 deoxy D gluconate NAD plus 5 oxidoreductase | NAD+ + 2-Dehydro-3-deoxy-D-gluconate ⇌ H+ + NADH + 2,5-Diketo-3-deoxy-D-gluconate | cytosol | 1.1.1.125, 1.1.1.127 | Lelliottia_amnigena_S47_bc47__testmultiplegenomes.RAST.CDS.1931 or Lelliottia_amnigena_S47_bc47__testmultiplegenomes.RAST.CDS.4902 | -
R_rxn03043: 5 Dehydro 4 deoxy D glucuronate ketol isomerase | 5 Dehydro 4 deoxy D glucuronate ⇌ 2,5-Diketo-3-deoxy-D-gluconate | cytosol | 5.3.1.17 | Lelliottia_amnigena_S47_bc47__testmultiplegenomes.RAST.CDS.4901 | -
R_rxn01292: L Arabinose aldose ketose isomerase | L-Arabinose ⇌ L-Ribulose | cytosol | 5.3.1.4 | Lelliottia_amnigena_S47_bc47__testmultiplegenomes.RAST.CDS.3143 | -
R_rxn01763: ATP L ribulose 5 phosphotransferase | ATP + L-Ribulose → H+ + ADP + L-Ribulose 5-phosphate | cytosol | 2.7.1.16 | Lelliottia_amnigena_S47_bc47__testmultiplegenomes.RAST.CDS.3142 | -
R_rxn01390: ATP L xylulose 1 phosphotransferase | ATP + L-Xylulose → H+ + ADP + xu1p_L | cytosol | 2.7.1.5 | Lelliottia_amnigena_S47_bc47__testmultiplegenomes.RAST.CDS.3995 | -
R_rxn01394: L lyxose aldose ketose isomerase | L-Xylulose ⇌ L-Lyxose | cytosol | 5.3.1.- | Lelliottia_amnigena_S47_bc47__testmultiplegenomes.RAST.CDS.3994 | -
R_rxn01457: D Galacturonate aldose ketose isomerase | D-Galacturonate ⇌ D-Tagaturonate | cytosol | 5.3.1.12 | Lelliottia_amnigena_S47_bc47__testmultiplegenomes.RAST.CDS.4617 | -
R_rxn01857: D Altronate NAD plus 3 oxidoreductase | NAD+ + D-Altronate ⇌ H+ + NADH + D-Tagaturonate | cytosol | 1.1.1.58 | Lelliottia_amnigena_S47_bc47__testmultiplegenomes.RAST.CDS.1436 or Lelliottia_amnigena_S47_bc47__testmultiplegenomes.RAST.CDS.1436 | -
R_rxn15293: D Galacturonate aldose ketose isomerase | D-Galacturonate ⇌ D-Tagaturonate | cytosol | 5.3.1.12 | Lelliottia_amnigena_S47_bc47__testmultiplegenomes.RAST.CDS.4617 | -
R_rxn03885: D mannonate hydro lyase | D-Mannonate → H2O + 2-Dehydro-3-deoxy-D-gluconate | cytosol | 4.2.1.8 | Lelliottia_amnigena_S47_bc47__testmultiplegenomes.RAST.CDS.402 or Lelliottia_amnigena_S47_bc47__testmultiplegenomes.RAST.CDS.1584 | -